Organism: Streptococcus intermedius B196. Proteins placed by automatic annotation (unreviewed entries).

Sub-pathway: phosphatidate from CDP-diacylglycerol
Step 1 of 1: CDP-diacylglycerol diphosphatase (EC 3.6.1.26). Genes: SIR_0298 (T1ZE02)
  a CDP-1,2-diacyl-sn-glycerol + H2O = a 1,2-diacyl-sn-glycero-3-phosphate + CMP + 2 H(+) [RHEA:15221]

Pathway: CDP-diacylglycerol degradation (phospholipid metabolism) in Streptococcus intermedius B196.
